# Phenylalanine, tyrosine and tryptophan biosynthesis - Candidatus Caldatribacterium saccharofermentans GBS
KEGG pathway csah00400
Organism: Candidatus Caldatribacterium saccharofermentans GBS (Prokaryotes > Bacteria > Atribacterota > Atribacterales)
Derived from the reference map by orthology, which does not show that the pathway is active here.
Only part of this genome's gene assignments is listed here.
Class: Metabolism > Amino acid metabolism

Reactions
- 2-Dehydro-3-deoxy-D-arabino-heptonate 7-phosphate => 3-Dehydroquinate. 2-Dehydro-3-deoxy-D-arabino-heptonate 7-phosphate <=> 3-Dehydroquinate + Orthophosphate (R03083, EC 4.2.3.4). Catalysed by 3-dehydroquinate synthase: aroB (ACPT9Q_11260).
